Urate degradation in Hydrogenophaga pseudoflava

Class: Purine metabolism. Proteins placed by automatic annotation (unreviewed entries).

Other members. Genes: amaB (HPF_05305, A0A4P6WX34)
